Organism: Methanosarcina horonobensis HB-1 = JCM 15518. Proteins placed by automatic annotation (unreviewed entries).

Sub-pathway: coenzyme B and coenzyme M from coenzyme M-coenzyme B heterodisulfide
Step 1 of 1: ferredoxin:CoB-CoM heterodisulfide reductase (EC 1.8.7.3). Genes: MSHOH_1419 (A0A0E3SD13)
  coenzyme B + coenzyme M + 2 oxidized [2Fe-2S]-[ferredoxin] = coenzyme M-coenzyme B heterodisulfide + 2 reduced [2Fe-2S]-[ferredoxin] + 2 H(+) [RHEA:55160]

Not placed at a step:
Other members. Genes: MSHOH_0418 (A0A0E3S8F9), MSHOH_1798 (A0A0E3SBP2), MSHOH_1799 (A0A0E3SDT7), MSHOH_1797 (A0A0E3WU58), MSHOH_0417 (A0A0E3WUZ5), MSHOH_1117 (A0A0E3WVC1)

Pathway: coenzyme M-coenzyme B heterodisulfide reduction (cofactor metabolism) in Methanosarcina horonobensis HB-1 = JCM 15518.
